AGORA2 Citrobacter amalonaticus YG8: Starch and sucrose metabolism
Organism: Citrobacter amalonaticus YG8
22 reactions and 17 genes.

1. Amylomaltase (maltotriose), EC 2.4.1.25
   Maltose + maltotriose -> D-glucose + Maltotetraose  (cytosol)
   Genes: Citrobacter_amalonaticus_YG8__.RAST.CDS.2011
   MetaNetX MNXR94163

2. beta-glucosidase (methyl-alpha-D-glucoside), EC 3.2.1.21
   H2O + alpha-Methyl-D-glucoside <-> D-glucose + methanol  (cytosol)
   Genes: Citrobacter_amalonaticus_YG8__.RAST.CDS.4191 or Citrobacter_amalonaticus_YG8__.RAST.CDS.1706
   MetaNetX MNXR94312

3. beta-glucosidase, EC 3.2.1.21
   H2O + beta-Methylglucoside <-> D-glucose + methanol  (cytosol)
   Genes: Citrobacter_amalonaticus_YG8__.RAST.CDS.4191 or Citrobacter_amalonaticus_YG8__.RAST.CDS.1706
   MetaNetX MNXR94313

4. Maltose phosphorylase, EC 2.4.1.8
   Maltose + phosphate <-> beta D-Glucose 1-phosphate + D-glucose  (cytosol)
   Genes: Citrobacter_amalonaticus_YG8__.RAST.CDS.717 and Citrobacter_amalonaticus_YG8__.RAST.CDS.717
   MetaNetX MNXR93724

5. alpha,alpha-Trehalose:orthophosphate beta-D-glucosyltransferase, EC 2.4.1.64
   phosphate + Trehalose <-> beta D-Glucose 1-phosphate + D-glucose  (cytosol)
   Genes: Citrobacter_amalonaticus_YG8__.RAST.CDS.717 and Citrobacter_amalonaticus_YG8__.RAST.CDS.717
   MetaNetX MNXR93767

6. Amylomaltase (maltotetraose), EC 2.4.1.25
   Maltose + Maltotetraose -> D-glucose + maltopentaose  (cytosol)
   Genes: Citrobacter_amalonaticus_YG8__.RAST.CDS.2011
   MetaNetX MNXR94164

7. Amylomaltase (maltopentaose), EC 2.4.1.25
   Maltose + maltopentaose -> D-glucose + Maltohexaose  (cytosol)
   Genes: Citrobacter_amalonaticus_YG8__.RAST.CDS.2011
   MetaNetX MNXR94165

8. Amylomaltase (maltohexaose), EC 2.4.1.25
   Maltose + Maltohexaose -> D-glucose + maltoheptaose  (cytosol)
   Genes: Citrobacter_amalonaticus_YG8__.RAST.CDS.2011
   MetaNetX MNXR94166

9. Maltodextrin phosphorylase (maltoheptaose), EC 2.4.1.1
   maltoheptaose + phosphate <-> D-Glucose 1-phosphate + Maltohexaose  (cytosol)
   Genes: Citrobacter_amalonaticus_YG8__.RAST.CDS.2010
   MetaNetX MNXR39736

10. Maltodextrin phosphorylase (maltopentaose), EC 2.4.1.1
   maltopentaose + phosphate <-> D-Glucose 1-phosphate + Maltotetraose  (cytosol)
   Genes: Citrobacter_amalonaticus_YG8__.RAST.CDS.2010
   MetaNetX MNXR83380

11. Maltodextrin phosphorylase (maltohexaose), EC 2.4.1.1
   Maltohexaose + phosphate <-> D-Glucose 1-phosphate + maltopentaose  (cytosol)
   Genes: Citrobacter_amalonaticus_YG8__.RAST.CDS.2010
   MetaNetX MNXR39735

12. 1,4-beta-D-Glucan glucohydrolase, EC 3.2.1.21
   cellobiose + H2O -> 2 D-glucose  (cytosol)
   Genes: Citrobacter_amalonaticus_YG8__.RAST.CDS.1706 or Citrobacter_amalonaticus_YG8__.RAST.CDS.4191
   MetaNetX MNXR6106

13. glycogen synthase (ADPGlc), EC 2.4.1.21
   ADP alpha-D-glucoside(2-) -> ADP + Glycogen + H+  (cytosol)
   Genes: Citrobacter_amalonaticus_YG8__.RAST.CDS.1993
   MetaNetX MNXR80378

14. glycogen phosphorylase
   Glycogen + phosphate -> D-Glucose 1-phosphate  (cytosol)
   Genes: Citrobacter_amalonaticus_YG8__.RAST.CDS.2010 or Citrobacter_amalonaticus_YG8__.RAST.CDS.1994
   MetaNetX MNXR93939

15. Alpha-Glucosidase, EC 3.2.1.20
   H2O + Maltose -> 2 D-glucose  (cytosol)
   Genes: Citrobacter_amalonaticus_YG8__.RAST.CDS.4022 or Citrobacter_amalonaticus_YG8__.RAST.CDS.3588
   KEGG R00028; MetaNetX MNXR101350

16. maltose-6-phosphate hydrolase, EC 3.2.1.122
   H2O + Maltose 6-phosphate -> D-Glucose 6-phosphate + D-glucose  (cytosol)
   Genes: Citrobacter_amalonaticus_YG8__.RAST.CDS.1778
   MetaNetX MNXR93691

17. alpha,alpha-trehalose-phosphate synthase (UDP-forming), EC 2.4.1.15
   D-Glucose 6-phosphate + UDPglucose -> H+ + alpha,alpha-Trehalose 6-phosphate + UDP  (cytosol)
   Genes: Citrobacter_amalonaticus_YG8__.RAST.CDS.980
   MetaNetX MNXR69996

18. trehalose-6-phosphate hydrolase, EC 3.2.1.93
   H2O + alpha,alpha-Trehalose 6-phosphate -> D-Glucose 6-phosphate + D-glucose  (cytosol)
   Genes: Citrobacter_amalonaticus_YG8__.RAST.CDS.2427
   MetaNetX MNXR93690

19. trehalose-phosphatase, EC 3.1.3.12
   H2O + alpha,alpha-Trehalose 6-phosphate -> phosphate + Trehalose  (cytosol)
   Genes: Citrobacter_amalonaticus_YG8__.RAST.CDS.981
   MetaNetX MNXR5121

20. Alpha, Alpha-Trehalase, EC 3.2.1.28
   H2O + Trehalose -> 2 D-glucose  (cytosol)
   Genes: Citrobacter_amalonaticus_YG8__.RAST.CDS.848 or Citrobacter_amalonaticus_YG8__.RAST.CDS.1911
   KEGG R06103; MetaNetX MNXR95163

21. maltose O-acetyltransferase, EC 2.3.1.79
   Acetyl-CoA + Maltose <-> Acetyl-maltose + CoA  (cytosol)
   Genes: Citrobacter_amalonaticus_YG8__.RAST.CDS.3669
   MetaNetX MNXR3392

22. UDPglucose Pyrophosphohydrolase, EC 3.6.1.45, 3.6.1.8, 3.6.1.9
   H2O + UDPglucose -> D-Glucose 1-phosphate + 2 H+ + UMP  (cytosol)
   Genes: Citrobacter_amalonaticus_YG8__.RAST.CDS.3690
   KEGG R00287; MetaNetX MNXR105070

Genes: Citrobacter_amalonaticus_YG8__.RAST.CDS.2011, Citrobacter_amalonaticus_YG8__.RAST.CDS.1706, Citrobacter_amalonaticus_YG8__.RAST.CDS.4191, Citrobacter_amalonaticus_YG8__.RAST.CDS.2010, Citrobacter_amalonaticus_YG8__.RAST.CDS.1994, Citrobacter_amalonaticus_YG8__.RAST.CDS.1993, Citrobacter_amalonaticus_YG8__.RAST.CDS.4022, Citrobacter_amalonaticus_YG8__.RAST.CDS.3588, Citrobacter_amalonaticus_YG8__.RAST.CDS.1778, Citrobacter_amalonaticus_YG8__.RAST.CDS.3669, Citrobacter_amalonaticus_YG8__.RAST.CDS.717, Citrobacter_amalonaticus_YG8__.RAST.CDS.2427, Citrobacter_amalonaticus_YG8__.RAST.CDS.981, Citrobacter_amalonaticus_YG8__.RAST.CDS.980, Citrobacter_amalonaticus_YG8__.RAST.CDS.848, Citrobacter_amalonaticus_YG8__.RAST.CDS.1911, Citrobacter_amalonaticus_YG8__.RAST.CDS.3690